Protein translocation > mitochondrion > inner mitochondrion membrane TIM22 insertion system
Cyanidioschyzon merolae, MapMan bin assignment (Mercator4 X4, Ensembl Plants 39)

Identifier: 23.2.4
Parent bin: Protein translocation > mitochondrion
Child terms with annotated genes: Protein translocation > mitochondrion > inner mitochondrion membrane TIM22 insertion system > Tim22 component (1); Protein translocation > mitochondrion > inner mitochondrion membrane TIM22 insertion system > Tim8 component (1); Protein translocation > mitochondrion > inner mitochondrion membrane TIM22 insertion system > Tim9 component (1); Protein translocation > mitochondrion > inner mitochondrion membrane TIM22 insertion system > Tim10 component (1); Protein translocation > mitochondrion > inner mitochondrion membrane TIM22 insertion system > Tim13 component (1)

Protein translocation > mitochondrion > inner mitochondrion membrane TIM22 insertion system > Tim22 component (1):
CYME_CMS209C

Protein translocation > mitochondrion > inner mitochondrion membrane TIM22 insertion system > Tim8 component (1):
CYME_CMI216C

Protein translocation > mitochondrion > inner mitochondrion membrane TIM22 insertion system > Tim9 component (1):
CYME_CMR213C

Protein translocation > mitochondrion > inner mitochondrion membrane TIM22 insertion system > Tim10 component (1):
CYME_CMG033C

Protein translocation > mitochondrion > inner mitochondrion membrane TIM22 insertion system > Tim13 component (1):
CYME_CMB148C
